AMP biosynthesis via de novo pathway in Lentilactobacillus senioris DSM 24302 = JCM 17472

Class: Purine metabolism. Proteins placed by automatic annotation (unreviewed entries).

Sub-pathway: AMP from IMP
Step 1 of 2: adenylosuccinate synthase (EC 6.3.4.4). Genes: purA (FC56_GL001082, A0A0R2CSL3)
  IMP + L-aspartate + GTP = N(6)-(1,2-dicarboxyethyl)-AMP + GDP + phosphate + 2 H(+) [RHEA:15753]
Step 2 of 2: adenylosuccinate lyase (EC 4.3.2.2). Genes: FC56_GL001083 (A0A0R2CSK4)
  (2S)-2-[5-amino-1-(5-phospho-beta-D-ribosyl)imidazole-4-carboxamido]succinate = 5-amino-1-(5-phospho-beta-D-ribosyl)imidazole-4-carboxamide + fumarate [RHEA:23920]
  N(6)-(1,2-dicarboxyethyl)-AMP = fumarate + AMP [RHEA:16853]
